One subsystem of AGORA2 Merdibacter massiliensis Marseille P3254, a genome-scale metabolic model of Merdibacter massiliensis Marseille P3254, version 2.01: 25 reactions and 31 genes.
Reactions are grouped by the subsystem they have in other AGORA2 strains.

reaction | equation | compartment | EC | gene rule | PMID
6-phospho-beta-glucosidase | H2O + Salicin 6-phosphate -> 2-(Hydroxymethyl)phenol + D-Glucose 6-phosphate | cytoplasm | 3.2.1.86 | BQ9859_RS06140 or BQ9859_RS11665 or BQ9859_RS06170 or BQ9859_RS03410 or BQ9859_RS07690 or BQ9859_RS01230 or BQ9859_RS01715 or BQ9859_RS08270 or BQ9859_RS03435 or BQ9859_RS06120 or BQ9859_RS04200 | -
alpha-D-Glucose 6-phosphate ketol-isomerase | D-Glucose 6-phosphate <-> beta-D-glucose 6-phosphate | cytoplasm | 5.3.1.9 | BQ9859_RS04960 | -
beta-D-Glucose 6-phosphate ketol-isomerase | beta-D-glucose 6-phosphate <-> D-Fructose 6-phosphate | cytoplasm | 5.3.1.9 | BQ9859_RS04960 | -
Phosphofructokinase | ATP + D-Fructose 6-phosphate -> ADP + D-Fructose 1,6-bisphosphate + H+ | cytoplasm | 2.7.1.11 | BQ9859_RS08015 | -
Fructose-Bisphosphate Aldolase | D-Fructose 1,6-bisphosphate <-> Dihydroxyacetone phosphate + Glyceraldehyde 3-phosphate | cytoplasm | 4.1.2.13 | BQ9859_RS03665 or BQ9859_RS05935 | -
Triose-Phosphate Isomerase | Dihydroxyacetone phosphate <-> Glyceraldehyde 3-phosphate | cytoplasm | 5.3.1.1 | BQ9859_RS07870 | -
Glyceraldehyde-3-Phosphate Dehydrogenase | Glyceraldehyde 3-phosphate + NAD+ + phosphate <-> 3-Phospho-D-glyceroyl phosphate + H+ + NADH | cytoplasm | 1.2.1.12, 1.2.1.59 | BQ9859_RS10130 | -
Phosphoglycerate Kinase | 3-Phospho-D-glycerate + ATP <-> 3-Phospho-D-glyceroyl phosphate + ADP | cytoplasm | 2.7.2.3 | BQ9859_RS07865 | -
Glucose-6-Phosphate Isomerase | D-Glucose 6-phosphate <-> D-Fructose 6-phosphate | cytoplasm | 5.3.1.9 | BQ9859_RS04960 | -
Phosphoglucomutase | D-Glucose 1-phosphate <-> D-Glucose 6-phosphate | cytoplasm | 5.4.2.2, 5.4.2.5, 5.4.2.8 | - | -
Salicin 6 phosphate glucohydrolase | H2O + Salicin 6-phosphate -> 2-(Hydroxymethyl)phenol + beta-D-glucose 6-phosphate | cytoplasm | 3.2.1.86 | BQ9859_RS06170 or BQ9859_RS03410 or BQ9859_RS06140 or BQ9859_RS11665 or BQ9859_RS07690 or BQ9859_RS08270 or BQ9859_RS03435 or BQ9859_RS01230 or BQ9859_RS01715 or BQ9859_RS06120 or BQ9859_RS04200 | -
Arbutin 6-phosphate glucohydrolase | Arbutin 6-phosphate + H2O -> D-Glucose 6-phosphate + Hydroquinone | cytoplasm | 3.2.1.86 | BQ9859_RS11665 or BQ9859_RS06140 or BQ9859_RS03410 or BQ9859_RS06170 or BQ9859_RS07690 or BQ9859_RS01230 or BQ9859_RS01715 or BQ9859_RS03435 or BQ9859_RS08270 or BQ9859_RS04200 or BQ9859_RS06120 | -
Arbutin 6-phosphate glucohydrolase | Arbutin 6-phosphate + H2O -> beta-D-glucose 6-phosphate + Hydroquinone | cytoplasm | 3.2.1.86 | BQ9859_RS01230 or BQ9859_RS01715 or BQ9859_RS08270 or BQ9859_RS03435 or BQ9859_RS04200 or BQ9859_RS06120 or BQ9859_RS06140 or BQ9859_RS11665 or BQ9859_RS06170 or BQ9859_RS03410 or BQ9859_RS07690 | -
alcohol dehydrogenase (ethanol) | Ethanol + NAD+ <-> Acetaldehyde + H+ + NADH | cytoplasm | 1.1.1.1, 1.1.1.71 | BQ9859_RS08835 or BQ9859_RS11830 or BQ9859_RS01635 | -
6-phospho-beta-glucosidase | 6-Phospho-beta-D-glucosyl-(1,4)-D-glucose + H2O -> D-Glucose 6-phosphate + D-glucose | cytoplasm | 3.2.1.86 | BQ9859_RS01715 or BQ9859_RS01230 or BQ9859_RS03435 or BQ9859_RS08270 or BQ9859_RS04200 or BQ9859_RS06120 or BQ9859_RS11665 or BQ9859_RS06140 or BQ9859_RS03410 or BQ9859_RS06170 or BQ9859_RS07690 | -
Hexokinase (D-Glucose:ATP) | ATP + D-glucose -> ADP + D-Glucose 6-phosphate + H+ | cytoplasm | 2.7.1.1, 2.7.1.2 | BQ9859_RS07220 | -
Enolase | D-Glycerate 2-phosphate <-> H2O + Phosphoenolpyruvate | cytoplasm | 4.2.1.11 | BQ9859_RS05030 | -
Pyruvate Kinase | ADP + H+ + Phosphoenolpyruvate -> ATP + Pyruvate | cytoplasm | 2.7.1.40 | BQ9859_RS08010 | -
L-Lactate Dehydrogenase | L-lactate + NAD+ <-> H+ + NADH + Pyruvate | cytoplasm | 1.1.1.27 | BQ9859_RS01335 or BQ9859_RS11440 | -
Pyruvate,phosphate dikinase. | ATP + phosphate + Pyruvate -> AMP + H+ + Phosphoenolpyruvate + Diphosphate | cytoplasm | 2.7.9.1 | BQ9859_RS05225 | -
fructose-1-phosphate kinase | ATP + D-Fructose 1-phosphate -> ADP + D-Fructose 1,6-bisphosphate + H+ | cytoplasm | 2.7.1.56 | unknown gene and BQ9859_RS11495 | -
glucose-1-phosphate adenylyltransferase | ATP + D-Glucose 1-phosphate + H+ -> ADP alpha-D-glucoside(2-) + Diphosphate | cytoplasm | 2.7.7.27 | BQ9859_RS02870 and BQ9859_RS02865 | -
ATPD-glucose 6-phosphotransferase | ATP + beta D-glucose -> ADP + beta-D-glucose 6-phosphate + H+ | cytoplasm | 2.7.1.1 | BQ9859_RS07220 | -
Phosphofructokinase | ATP + D-Tagatose 6-phosphate -> ADP + H+ + D-Tagatose 1,6-biphosphate | cytoplasm | 2.7.1.11 | (unknown gene and BQ9859_RS11495) or BQ9859_RS08015 | -
Phosphoglycerate Mutase | D-Glycerate 2-phosphate <-> 3-Phospho-D-glycerate | cytoplasm | 5.4.2.1, 5.4.2.11, 5.4.2.12 | BQ9859_RS07315 | -

Genes: BQ9859_RS06140, BQ9859_RS11665, BQ9859_RS06170, BQ9859_RS03410, BQ9859_RS07690, BQ9859_RS01230, BQ9859_RS01715, BQ9859_RS08270, BQ9859_RS03435, BQ9859_RS06120, BQ9859_RS04200, BQ9859_RS08835, BQ9859_RS11830, BQ9859_RS01635, BQ9859_RS05030, BQ9859_RS03665, BQ9859_RS05935, BQ9859_RS11495, BQ9859_RS04960, BQ9859_RS10130, BQ9859_RS02870, BQ9859_RS02865, BQ9859_RS07220, BQ9859_RS01335, BQ9859_RS11440, BQ9859_RS08015, BQ9859_RS07865, BQ9859_RS07315, BQ9859_RS05225, BQ9859_RS08010, BQ9859_RS07870

Subsystem: Glycolysis/gluconeogenesis